# RNA biosynthesis > transcriptional regulation > bZIP  transcription factor superfamily > transcription factor (DOG)

Organism: Oryza sativa Japonica Group
Source: MapMan bin assignment (MapMan store resource 541)

Genes assigned to this bin (3):
- LOC4323914 (protein DOG1-like 4)
- LOC4324059 (protein DELAY OF GERMINATION 1)
- LOC4339595 (protein DOG1-like 3)

Identifier: 15.5.4.2
Parent bin: RNA biosynthesis > transcriptional regulation > bZIP  transcription factor superfamily
